Organism: Aeromonas sobria. Proteins placed by automatic annotation (unreviewed entries).

Sub-pathway: lipid IV(A) from (3R)-3-hydroxytetradecanoyl-[acyl-carrier-protein] and UDP-N-acetyl-alpha-D-glucosamine
Step 1 of 6: acyl-[acyl-carrier-protein]--UDP-N-acetylglucosamine O-acyltransferase (EC 2.3.1.129). Genes: lpxA (CJP16_05400, A0A2N3J4R5)
  a (3R)-hydroxyacyl-[ACP] + UDP-N-acetyl-alpha-D-glucosamine = a UDP-3-O-[(3R)-3-hydroxyacyl]-N-acetyl-alpha-D-glucosamine + holo-[ACP] [RHEA:67812]
Step 2 of 6: UDP-3-O-acyl-N-acetylglucosamine deacetylase (EC 3.5.1.108). Genes: lpxC (CJP16_19605, A0A1S2D4B3)
  a UDP-3-O-[(3R)-3-hydroxyacyl]-N-acetyl-alpha-D-glucosamine + H2O = a UDP-3-O-[(3R)-3-hydroxyacyl]-alpha-D-glucosamine + acetate [RHEA:67816]
Step 4 of 6: UDP-2,3-diacylglucosamine diphosphatase (EC 3.6.1.54). Genes: lpxH (CJP16_13710, A0A2N3IV38)
  UDP-2-N,3-O-bis[(3R)-3-hydroxytetradecanoyl]-alpha-D-glucosamine + H2O = 2-N,3-O-bis[(3R)-3-hydroxytetradecanoyl]-alpha-D-glucosaminyl 1-phosphate + UMP + 2 H(+) [RHEA:25213]
Step 6 of 6: tetraacyldisaccharide 4'-kinase (EC 2.7.1.130). Genes: lpxK (CJP16_13840, A0A2N3IV72)
  a lipid A disaccharide + ATP = a lipid IVA + ADP + H(+) [RHEA:67840]

Pathway: lipid IV(A) biosynthesis (glycolipid biosynthesis) in Aeromonas sobria.
